Amino acid metabolism > biosynthesis > serine family > cysteine
Oryza sativa ssp. japonica, MapMan bin assignment (PLAZA 5.0)

Identifier: 4.1.4.2
Parent bin: Amino acid metabolism > biosynthesis > serine family
Child terms with annotated genes: Amino acid metabolism > biosynthesis > serine family > cysteine > serine O-acetyltransferase (SAT) (4); Amino acid metabolism > biosynthesis > serine family > cysteine > O-acetylserine sulfydrylase (OASS) (3)

Amino acid metabolism > biosynthesis > serine family > cysteine > serine O-acetyltransferase (SAT) (4):
- LOC4331528 (probable serine acetyltransferase 2)
- LOC4331861 (probable serine acetyltransferase 3)
- LOC4331941 (probable serine acetyltransferase 4)
- LOC4339425 (probable serine acetyltransferase 5)

Amino acid metabolism > biosynthesis > serine family > cysteine > O-acetylserine sulfydrylase (OASS) (3):
LOC4327819 LOC4334101 LOC4352839
